AGORA2 Lactobacillus casei ERR2221304: Inositol phosphate metabolism
Organism: Lactobacillus casei ERR2221304
3 reactions and 1 gene.
Reactions are grouped by the subsystem they have in other AGORA2 strains.

1. Myo-Inositol 1-Phosphatase (MI1PP), EC 3.1.3.25
   Water + 1D-myo-inositol 1-phosphate(2-) -> myo-inositol + hydrogenphosphate  (cytoplasm)
   Genes: ERR2221304.contigs.RAST.CDS.2612

2. Myo-Inositol 3-Phosphatase (MI3PP), EC 3.1.3.25
   Water + 1D-myo-inositol 3-phosphate(2-) -> myo-inositol + hydrogenphosphate  (cytoplasm)
   Genes: ERR2221304.contigs.RAST.CDS.2612

3. Myo-Inositol 4-Phosphatase (MI4PP), EC 3.1.3.25
   Water + 1D-myo-inositol 4-phosphate(2-) -> myo-inositol + hydrogenphosphate  (cytoplasm)
   Genes: ERR2221304.contigs.RAST.CDS.2612